Organism: Oropetium thomaeum
Source: MapMan bin assignment (PLAZA 5.0)

Genes assigned to this bin (1):
- Ot_Chr6_g01871

MapMan bin: RNA biosynthesis > RNA polymerase II-dependent transcription > transcription co-activation > SAGA complex > DUB histone deubiquitinating module > component UBP22
Identifier: 15.3.4.3.2.2
Parent bin: RNA biosynthesis > RNA polymerase II-dependent transcription > transcription co-activation > SAGA complex > DUB histone deubiquitinating module
